Ether lipid biosynthesis in Glossina pallidipes

Class: Glycerolipid metabolism. Proteins placed by automatic annotation (unreviewed entries).

Member: alkylglycerone-phosphate synthase (EC 2.5.1.26). Genes: GPAI020998 (A0A1A9ZPI4)
  a long chain fatty alcohol + a 1-acylglycerone 3-phosphate = a 1-O-alkylglycerone 3-phosphate + a long-chain fatty acid + H(+) [RHEA:36171]
